Cell cycle organisation > mitosis and meiosis > metaphase to anaphase transition > Anaphase-Promoting Complex/Cyclosome (APC/C)-dependent ubiquitination > APC/C E3 ubiquitin protein ligase complex > arc lamp subcomplex > component APC3
Oryza alta, MapMan bin assignment (PLAZA 5.0)

Identifier: 13.3.3.1.1.2.1
Parent bin: Cell cycle organisation > mitosis and meiosis > metaphase to anaphase transition > Anaphase-Promoting Complex/Cyclosome (APC/C)-dependent ubiquitination > APC/C E3 ubiquitin protein ligase complex > arc lamp subcomplex

Genes assigned to this bin (2):
- GWHGAZTO039679
- GWHGAZTO088438
